A KEGG organism pathway
Organism: Alteromonas naphthalenivorans (Prokaryotes > Bacteria > other Gammaproteobacteria > Alteromonas)
The steps and any description are KEGG's general ones. This genome's genes are matched to them by orthology.

Reaction sequence 1
1. L-Glutamate => L-Glutamyl-tRNA(Glu). tRNA(Glu) + L-Glutamate + ATP <=> L-Glutamyl-tRNA(Glu) + Diphosphate + AMP (R05578, EC 6.1.1.17). Catalysed by glutamyl-tRNA synthetase: gltX (ambt_11755).
2. L-Glutamyl-tRNA(Glu) => (S)-4-Amino-5-oxopentanoate. L-Glutamyl-tRNA(Glu) + NADPH + H+ <=> (S)-4-Amino-5-oxopentanoate + tRNA(Glu) + NADP+ (R04109, EC 1.2.1.70). Catalysed by glutamyl-tRNA reductase: ambt_11165.
3. (S)-4-Amino-5-oxopentanoate => 5-Aminolevulinate. 5-Aminolevulinate <=> (S)-4-Amino-5-oxopentanoate (R02272, EC 5.4.3.8). Catalysed by glutamate-1-semialdehyde 2,1-aminomutase: ambt_16305.
4. 5-Aminolevulinate => Porphobilinogen. 2 5-Aminolevulinate <=> Porphobilinogen + 2 H2O (R00036, EC 4.2.1.24). Catalysed by porphobilinogen synthase: ambt_15885.
5. Porphobilinogen => Hydroxymethylbilane. 4 Porphobilinogen + H2O <=> Hydroxymethylbilane + 4 Ammonia (R00084, EC 2.5.1.61). Catalysed by hydroxymethylbilane synthase: hemC (ambt_18335).
6. Hydroxymethylbilane => Uroporphyrinogen III. Hydroxymethylbilane <=> Uroporphyrinogen III + H2O (R03165, EC 4.2.1.75). Catalysed by uroporphyrinogen-III synthase: ambt_18340.
7. Uroporphyrinogen III => Coproporphyrinogen III. Uroporphyrinogen III <=> Coproporphyrinogen III + 4 CO2 (R03197, EC 4.1.1.37). Catalysed by uroporphyrinogen decarboxylase: ambt_19900.
8. Coproporphyrinogen III => Protoporphyrinogen IX. Coproporphyrinogen III + Oxygen <=> Protoporphyrinogen IX + 2 CO2 + 2 H2O (R03220, EC 1.3.3.3). Catalysed by coproporphyrinogen III oxidase: ambt_00135. Alternatively: Coproporphyrinogen III + 2 S-Adenosyl-L-methionine <=> Protoporphyrinogen IX + 2 CO2 + 2 L-Methionine + 2 5'-Deoxyadenosine (R06895, EC 1.3.98.3). Catalysed by oxygen-independent coproporphyrinogen III oxidase: ambt_06505.
9. Protoporphyrinogen IX => Protoporphyrin. Protoporphyrinogen IX + 3 Acceptor <=> Protoporphyrin + 3 Reduced acceptor (R12605, EC 1.3.99.-). Catalysed by protoporphyrinogen IX oxidase: ambt_01520.
10. Protoporphyrin => Heme. Protoporphyrin + Fe2+ <=> Heme + 2 H+ (R00310, EC 4.98.1.1). Catalysed by protoporphyrin/coproporphyrin ferrochelatase: ambt_19835.

Reaction sequence 2
1. L-Glutamyl-tRNA(Glu) => (S)-4-Amino-5-oxopentanoate. Reaction R04109 (ambt_11165), as in step 2 of reaction sequence 1.
2. (S)-4-Amino-5-oxopentanoate => 5-Aminolevulinate. Reaction R02272 (ambt_16305), as in step 3 of reaction sequence 1.
3. 5-Aminolevulinate => Porphobilinogen. Reaction R00036 (ambt_15885), as in step 4 of reaction sequence 1.
4. Porphobilinogen => Hydroxymethylbilane. Reaction R00084 (hemC), as in step 5 of reaction sequence 1.
5. Hydroxymethylbilane => Uroporphyrinogen III. Reaction R03165 (ambt_18340), as in step 6 of reaction sequence 1.
6. Uroporphyrinogen III => Precorrin 2. 2 S-Adenosyl-L-methionine + Uroporphyrinogen III <=> 2 S-Adenosyl-L-homocysteine + Precorrin 2 (R03194, EC 2.1.1.107). Catalysed by uroporphyrin-III C-methyltransferase / precorrin-2 dehydrogenase / sirohydrochlorin ferrochelatase: ambt_15335; uroporphyrin-III C-methyltransferase: ambt_15160, ambt_06125; uroporphyrin-III C-methyltransferase: ambt_18345.
7. Precorrin 2 => Sirohydrochlorin. Precorrin 2 + NAD+ <=> Sirohydrochlorin + NADH + H+ (R03947, EC 1.3.1.76). Catalysed by uroporphyrin-III C-methyltransferase / precorrin-2 dehydrogenase / sirohydrochlorin ferrochelatase: ambt_15335.
8. Sirohydrochlorin => Siroheme. Siroheme + 2 H+ <=> Fe2+ + Sirohydrochlorin (R02864, EC 4.99.1.4). Catalysed by uroporphyrin-III C-methyltransferase / precorrin-2 dehydrogenase / sirohydrochlorin ferrochelatase: ambt_15335.

Further reactions
Cob(II)yrinate a,c diamide => Adenosyl cobyrinate a,c diamide. 2 ATP + 2 Cob(II)yrinate a,c diamide + [Reduced NADPH---hemoprotein reductase] <=> 2 Triphosphate + 2 Adenosyl cobyrinate a,c diamide + [Oxidized NADPH---hemoprotein reductase] (R12184, EC 2.5.1.17). Catalysed by cob(I)alamin adenosyltransferase: ambt_10415.
Adenosyl cobyrinate hexaamide => Adenosyl cobinamide. ATP + Adenosyl cobyrinate hexaamide + (R)-1-Aminopropan-2-ol <=> ADP + Orthophosphate + Adenosyl cobinamide (R07302, EC 6.3.1.10). Catalysed by adenosylcobinamide-phosphate synthase: ambt_01655.
Adenosyl cobyrinate hexaamide => Adenosyl cobinamide phosphate. Adenosyl cobyrinate hexaamide + D-1-Aminopropan-2-ol O-phosphate + ATP <=> Adenosyl cobinamide phosphate + ADP + Orthophosphate (R06529, EC 6.3.1.10). Catalysed by adenosylcobinamide-phosphate synthase: ambt_01655.
Coproporphyrin III => Fe-coproporphyrin III. Fe-coproporphyrin III + 2 H+ <=> Coproporphyrin III + Fe2+ (R11329, EC 4.99.1.9). Catalysed by protoporphyrin/coproporphyrin ferrochelatase: ambt_19835.
Cob(I)yrinate a,c diamide => Adenosyl cobyrinate a,c diamide. Cob(I)yrinate a,c diamide + ATP <=> Adenosyl cobyrinate a,c diamide + Triphosphate (R05220, EC 2.5.1.17). Catalysed by cob(I)alamin adenosyltransferase: ambt_10415.
Uroporphyrinogen I => Coproporphyrinogen I. Uroporphyrinogen I <=> Coproporphyrinogen I + 4 CO2 (R04972, EC 4.1.1.37). Catalysed by uroporphyrinogen decarboxylase: ambt_19900.
Fe2+ => Fe3+. Oxygen + 4 Fe2+ + 4 H+ <=> 4 Fe3+ + 2 H2O (R00078, EC 1.16.3.1). Catalysed by bacterioferritin: ambt_08215, ambt_08220.
Heme => Heme O. Heme + H2O + trans,trans-Farnesyl diphosphate <=> Heme O + Diphosphate (R07411, EC 2.5.1.141). Catalysed by heme o synthase: ambt_02890, ambt_21705.
Heme O => Heme A. Heme O + H2O + 2 Acceptor <=> Heme A + 2 Reduced acceptor (R07412, EC 1.17.99.9). Catalysed by heme a synthase: ambt_21710.
Heme => Biliverdin-IX-delta + Fe2+. Heme + 3 Reduced acceptor + 3 Oxygen <=> Biliverdin-IX-delta + CO + Fe2+ + 3 Acceptor + 3 H2O (R11816, EC 1.14.99.58). Catalysed by heme oxygenase (biliverdin-IX-beta and delta-forming): ambt_20035.
Heme => Biliverdin-IX-beta + Fe2+. Heme + 3 Reduced acceptor + 3 Oxygen <=> Biliverdin-IX-beta + CO + Fe2+ + 3 Acceptor + 3 H2O (R11817, EC 1.14.99.58). Catalysed by heme oxygenase (biliverdin-IX-beta and delta-forming): ambt_20035.
Cob(I)alamin => Cobamide coenzyme. ATP + Cob(I)alamin <=> Triphosphate + Cobamide coenzyme (R01492, EC 2.5.1.17). Catalysed by cob(I)alamin adenosyltransferase: ambt_10415.
Cobinamide => Adenosyl cobinamide. ATP + Cobinamide <=> Triphosphate + Adenosyl cobinamide (R07268, EC 2.5.1.17). Catalysed by cob(I)alamin adenosyltransferase: ambt_10415.

Name of this pathway: Porphyrin metabolism - Alteromonas naphthalenivorans
KEGG pathway alt00860
Class: Metabolism > Metabolism of cofactors and vitamins

Porphyrins are a group of chemical compounds with the backbone ring structure consisting of four linked pyrrole units. Metal complexes of porphyrins, as well as those of corrinoids with the one-carbon shorter ring structure, play important biological roles. They include iron-containing heme, magnesium-containing chlorophyll, nickel-containing coenzyme F430 and cobalt-containing cobamide (such as vitamin B12 coenzyme) as shown in this map.

Modules complete in this genome
Heme biosynthesis, plants and bacteria, glutamate => heme (M00121)
Siroheme biosynthesis, glutamyl-tRNA => siroheme (M00846)
